# RNA processing > RNA modification > N6-threonylcarbamoylation > KEOPS/EKC threonylcarbamoyl-AMP synthase complex

Organism: Zostera marina
Source: MapMan bin assignment (PLAZA 5.0)

RNA processing > RNA modification > N6-threonylcarbamoylation > KEOPS/EKC threonylcarbamoyl-AMP synthase complex > component KAE1 (2):
Zosma01g03640, Zosma03g24410

RNA processing > RNA modification > N6-threonylcarbamoylation > KEOPS/EKC threonylcarbamoyl-AMP synthase complex > component BUD32 (1):
- Zosma05g13720

RNA processing > RNA modification > N6-threonylcarbamoylation > KEOPS/EKC threonylcarbamoyl-AMP synthase complex > component CGI121 (2):
- Zosma04g08250
- Zosma04g08460

RNA processing > RNA modification > N6-threonylcarbamoylation > KEOPS/EKC threonylcarbamoyl-AMP synthase complex > component PCC1 (1):
Zosma06g12690

Identifier: 16.5.2.2
Parent bin: RNA processing > RNA modification > N6-threonylcarbamoylation
Child terms with annotated genes: RNA processing > RNA modification > N6-threonylcarbamoylation > KEOPS/EKC threonylcarbamoyl-AMP synthase complex > component KAE1 (2); RNA processing > RNA modification > N6-threonylcarbamoylation > KEOPS/EKC threonylcarbamoyl-AMP synthase complex > component BUD32 (1); RNA processing > RNA modification > N6-threonylcarbamoylation > KEOPS/EKC threonylcarbamoyl-AMP synthase complex > component CGI121 (2); RNA processing > RNA modification > N6-threonylcarbamoylation > KEOPS/EKC threonylcarbamoyl-AMP synthase complex > component PCC1 (1)
